LPS core biosynthesis in Litoreibacter arenae DSM 19593

Class: Bacterial outer membrane biogenesis. Proteins placed by automatic annotation (unreviewed entries).

Member: lipid IVA 3-deoxy-D-manno-octulosonic acid transferase (EC 2.4.99.12). Genes: thalar_03517 (S9RI64)
  lipid IVA (E. coli) + CMP-3-deoxy-beta-D-manno-octulosonate = alpha-Kdo-(2->6)-lipid IVA (E. coli) + CMP + H(+) [RHEA:28066]
